Organism: Chenopodium quinoa
Source: MapMan bin assignment (MapMan store resource 546)

RNA-directed (RdDM) pathway (76):
aur62001087-ra, aur62001090-ra, aur62001777-ra, aur62004120-ra, aur62005407-ra, aur62005667-ra, aur62007634-ra, aur62007650-ra, aur62008109-ra, aur62008111-ra, aur62008112-ra, aur62008186-ra, aur62008187-ra, aur62008188-ra, aur62008243-ra, aur62008916-ra, aur62009238-ra, aur62009565-ra, aur62009716-ra, aur62010106-ra, aur62010399-ra, aur62010423-ra, aur62011279-ra, aur62012099-ra, aur62012311-ra,
aur62012890-ra, aur62013100-ra, aur62013883-ra, aur62014067-ra, aur62015121-ra, aur62015826-ra, aur62016578-ra, aur62016778-ra, aur62017582-ra, aur62018181-ra, aur62018462-ra, aur62018466-ra, aur62018467-ra, aur62019504-ra, aur62020392-ra, aur62020393-ra, aur62020956-ra, aur62020961-ra, aur62022197-ra, aur62022951-ra, aur62027114-ra, aur62027342-ra, aur62027880-ra, aur62027954-ra, aur62028687-ra,
aur62028691-ra, aur62028766-ra, aur62028767-ra, aur62028768-ra, aur62028886-ra, aur62029563-ra, aur62030995-ra, aur62031902-ra, aur62034119-ra, aur62034122-ra, aur62035143-ra, aur62035377-ra, aur62035868-ra, aur62036134-ra, aur62036230-ra, aur62036713-ra, aur62037160-ra, aur62038667-ra, aur62038832-ra, aur62039367-ra, aur62041286-ra, aur62041965-ra, aur62042514-ra, aur62042576-ra, aur62042579-ra,
aur62043866-ra

RNA-independent (39):
aur62000035-ra, aur62001932-ra, aur62002091-ra, aur62002296-ra, aur62003878-ra, aur62005913-ra, aur62007144-ra, aur62007286-ra, aur62007371-ra, aur62008103-ra, aur62010679-ra, aur62011589-ra, aur62011801-ra, aur62014788-ra, aur62015394-ra, aur62015915-ra, aur62016404-ra, aur62016975-ra, aur62017203-ra, aur62018618-ra, aur62018720-ra, aur62018868-ra, aur62019205-ra, aur62019488-ra, aur62020708-ra,
aur62021310-ra, aur62024648-ra, aur62024755-ra, aur62027415-ra, aur62028016-ra, aur62028152-ra, aur62028209-ra, aur62028681-ra, aur62031278-ra, aur62032218-ra, aur62036148-ra, aur62041706-ra, aur62043096-ra, aur62043444-ra

ROS1-mediated demethylation (20):
aur62000894-ra, aur62001835-ra, aur62002762-ra, aur62004786-ra, aur62005079-ra, aur62009623-ra, aur62015755-ra, aur62019535-ra, aur62020460-ra, aur62020649-ra, aur62023938-ra, aur62028009-ra, aur62028010-ra, aur62033581-ra, aur62036102-ra, aur62037477-ra, aur62038303-ra, aur62038724-ra, aur62041417-ra, aur62043827-ra

Cytosine reader activities (9):
aur62011150-ra, aur62036027-ra, aur62013337-ra, aur62028014-ra, aur62004809-ra, aur62036774-ra, aur62020710-ra, aur62036028-ra, aur62033687-ra

MapMan bin: Chromatin organisation > DNA methylation
Identifier: 12.5
Parent bin: Chromatin organisation
Child terms with annotated genes: Chromatin organisation > DNA methylation > RNA-directed DNA methylation (RdDM) pathway (76); Chromatin organisation > DNA methylation > RNA-independent DNA methylation (39); Chromatin organisation > DNA methylation > ROS1-mediated DNA demethylation (20); Chromatin organisation > DNA methylation > cytosine methylation reader activities (9)
